MapMan bin: Protein biosynthesis > organelle machinery > plastidial ribosome > large ribosomal subunit proteome > component psRPL14
Species: Elaeis guineensis
Database: MapMan bin assignment (PLAZA 5.0)
Identifier: 17.7.2.1.12
Parent bin: Protein biosynthesis > organelle machinery > plastidial ribosome > large ribosomal subunit proteome

Genes assigned to this bin (1):
- p5.00_sc00050_p0145
